Ovarian steroidogenesis - Rhinolophus hipposideros (lesser horseshoe bat)
KEGG pathway rhii04913
Organism: Rhinolophus hipposideros (lesser horseshoe bat) (Eukaryotes > Animals > Mammals > Chiroptera)
Projected from a reference pathway through KEGG orthologs, so not all of it need apply to this organism.
Only part of this genome's gene assignments is listed here.
Class: Organismal Systems > Endocrine system

Interactions and regulation (reference wiring, genes placed by orthology)
- Key: -> activation, -| inhibition, => induced expression, =| repressed expression, --- binding, -+- dissociation, ..> indirect effect, -/- lost interaction, ... state change.
- CGA -> LHCGR
- LHCGR -> LOC308490892/LOC308490893
- LOC308490892/LOC308490893 -> ADCY1 group (ADCY1, ADCY2, ADCY3, ADCY4, ADCY5); PLA2G4A group (PLA2G4A, PLA2G4F, PLA2G4E, PLA2G4D)
- ADCY1 group -> 3',5'-Cyclic AMP
- 3',5'-Cyclic AMP -> PRKACB/PRKACA; PLA2G4A group
- PRKACB/PRKACA => STAR (indirect effect)
- IGF1 -> IGF1R
- PRKACB/PRKACA => HSD17B2; HSD17B1 (indirect effect)

Genes
- HSD17B1 (308488515): 17beta-estradiol 17-dehydrogenase [K00044; EC 1.1.1.62]
- ALOX5 (308508264): arachidonate 5-lipoxygenase [K00461; EC 1.13.11.34]
- LHCGR (308505880): lutropin-choriogonadotropic hormone receptor [K04248]
- PRKACB (308500581): protein kinase A [K04345; EC 2.7.11.11]
- PRKACA (308509116): protein kinase A [K04345; EC 2.7.11.11]
- INS (308504017): insulin [K04526]
- LOC308490892 (308490892): guanine nucleotide-binding protein G(s) subunit alpha [K04632]
- LOC308490893 (308490893): guanine nucleotide-binding protein G(s) subunit alpha [K04632]
- IGF1R (308493949): insulin-like growth factor 1 receptor [K05087; EC 2.7.10.1]
- FSHB (308504134): follitropin subunit beta [K05250]
- IGF1 (308502349): insulin-like growth factor 1 [K05459]
- CYP1A1 (308497537): cytochrome P450 family 1 subfamily A1 [K07408; EC 1.14.14.1]
- CYP1B1 (308505707): cytochrome P450 family 1 subfamily B1 [K07410; EC 1.14.14.1]
- CYP2J2 (308501318): cytochrome P450 family 2 subfamily J [K07418; EC 1.14.14.1, 1.14.14.73, 1.14.14.74, 1.14.14.75]
- ADCY1 (308510581): adenylate cyclase 1 [K08041; EC 4.6.1.1]
- ADCY2 (308500075): adenylate cyclase 2 [K08042; EC 4.6.1.1]
- ADCY3 (308506087): adenylate cyclase 3 [K08043; EC 4.6.1.1]
- ADCY4 (308497683): adenylate cyclase 4 [K08044; EC 4.6.1.1]
- ADCY5 (308487676): adenylate cyclase 5 [K08045; EC 4.6.1.1]
- CGA (308492483): glycoprotein hormones alpha chain [K08522]
- PTGS2 (308487573): prostaglandin-endoperoxide synthase 2 [K11987; EC 1.14.99.1]
- HSD17B2 (308489821): 17beta-estradiol 17-dehydrogenase / 3alpha(17beta)-hydroxysteroid dehydrogenase (NAD+) [K13368; EC 1.1.1.62, 1.1.1.239]
- SCARB1 (308492368): scavenger receptor class B, member 1 [K13885]
- PLA2G4A (308487767): cytosolic phospholipase A2 [K16342; EC 3.1.1.4]
- PLA2G4F (308497563): cytosolic phospholipase A2 [K16342; EC 3.1.1.4]
- PLA2G4E (308497718): cytosolic phospholipase A2 [K16342; EC 3.1.1.4]
- PLA2G4D (308498174): cytosolic phospholipase A2 [K16342; EC 3.1.1.4]
- BMP6 (308500799): bone morphogenetic protein 6 [K16620]
- STAR (308496952): steroidogenic acute regulatory protein, mitochondrial [K16931]
